Organism: Phaseolus vulgaris
Source: CommonbeanCyc enzyme list, placed on PMN pathways by enzyme name (computationally predicted pathway/genome database)

Reaction steps:
1. ATP + 4-amino-2-methyl-5-pyrimidinemethanol => H+ + ADP + 4-amino-2-methyl-5-(phosphooxymethyl)pyrimidine (EC 2.7.1.49)
   enzyme: hydroxymethylpyrimidine kinase, encoded by Phvul.006G216300
2. 4-amino-2-methyl-5-(phosphooxymethyl)pyrimidine + ATP => 4-amino-2-methyl-5-(diphosphooxymethyl)pyrimidine + ADP (EC 2.7.4.7)
   enzyme: phosphomethylpyrimidine kinase, encoded by Phvul.006G216300

Genes (1): Phvul.006G216300

Pathway name: hydroxymethylpyrimidine salvage

Identifier: PWY-6910
Synonyms: HMP salvage
Pathway class: Thiamine Diphosphate Salvage
Linked pathways: 4-amino-2-methyl-5-(diphosphooxymethyl)pyrimidine -> hydroxymethylpyrimidine salvage -> 4-amino-2-methyl-5-diphosphomethylpyrimidine biosynthesis
Evidence in the reference record: experimental

Summary (from the reference record of this pathway):
General Background Thiamin diphosphate, also known as vitamin B1, is known to play a fundamental role in energy metabolism. It is an essential cofactor for a variety of enzymes such as transketolase, pyruvate dehydrogenase, pyruvate decarboxylase, and α-ketoglutarate dehydrogenase [PMID 15326535]. Its discovery followed from the original early research on the anti-beriberi factor found in rice bran. Beriberi, a neurological disease, was particularly prevalent in Asia, where the refining of rice resulted in the removal of the thiamin-containing husk. Thiamin is synthesized de novo by microorganisms, plants and some lower eukaryotes (e.g. Plasmodium), but not by higher eukaryotes, which must obtain it through their diet. About This Pathway Since the de novo biosynthesis of thiamin diphosphate is a very complex process, many organisms possess various salvage pathways thart enable them to rescue thiamin fragments obtained from the environment. This pathway describes the salvage of hydroxymethylpyrimidine (HMP), a degradation product of thiamin that can be generated by thiaminase enzymes. The salvaged HMP is phosphorylated to form 4-amino-2-methyl-5-diphosphomethylpyrimidine, which is incorporated into the de novo thiamin biosynthetic pathway [PMID 18054064]. In most cases the salvage reaction is catalyzed by the biosynthetic enzyme that catalyzes the following reaction, which is part of the de novo pathway.
